Sulfur metabolism in Veillonella tobetsuensis (metagenomic species pangenome msp_1329)
Subsystem of Gut microbiome atlas model msp_1329, a genome-scale metabolic model of Veillonella tobetsuensis (metagenomic species pangenome msp_1329). It holds 4 reactions.
The model file names no subsystems; reactions are grouped by the subsystem or pathway that their identifiers have in BiGG, VMH, KEGG or MetaCyc, so a group may be only a fragment of its pathway.

reaction | equation | compartment | EC | gene rule | PMID
rxn00360: 3'-Phospho-5'-adenylyl sulfate 3'(2')-phosphohydrolase | H2O + 3-phosphoadenylylsulfate → Phosphate + H+ + APS | cytosol | 3.1.3.7 | - | -
rxn00565: Sulfur:oxygen oxidoreductase | H2O + O2 + S → H+ + Sulfite | cytosol | 1.13.11.18 | - | -
rxn00383: Sulfite:oxygen oxidoreductase | H2O + O2 + Sulfite → H2O2 + Sulfate + H+ | cytosol | 1.8.3.1 | - | -
rxn01416: thiosulfate:cyanide sulfurtranserase | Sulfite + Thiocyanate → HCN + H2S2O3 | cytosol | 2.8.1.1 | - | -